A KEGG organism pathway
Organism: Candidatus Vesicomyidisocius calyptogenae (Prokaryotes > Bacteria > other Gammaproteobacteria > Vesicomyidisocius)
Genes are placed on KEGG's reference pathway by orthology. The organism may not use every step.

Reactions
Selenate => Adenylyl selenate. ATP + Selenate <=> Diphosphate + Adenylyl selenate (R04929, EC 2.7.7.4). Catalysed by sulfate adenylyltransferase: sat (COSY_0089).
Selenohomocysteine => L-Selenomethionine. Selenohomocysteine + 5-Methyltetrahydropteroyltri-L-glutamate <=> L-Selenomethionine + Tetrahydropteroyltri-L-glutamate (R09365, EC 2.1.1.13). Catalysed by 5-methyltetrahydrofolate--homocysteine methyltransferase: metH (COSY_0466).
L-Selenomethionine => Selenomethionyl-tRNA(Met). ATP + L-Selenomethionine + tRNA(Met) <=> AMP + Diphosphate + Selenomethionyl-tRNA(Met) (R04773, EC 6.1.1.10). Catalysed by methionyl-tRNA synthetase: metG (COSY_0525).
Selenite => Hydrogen selenide. Hydrogen selenide + 3 NADP+ + 3 H2O <=> Selenite + 3 NADPH + 5 H+ (R03596, EC 1.8.1.9). Catalysed by thioredoxin reductase (NADPH): trxB (COSY_0047).
Methylselenic acid => Methaneselenol. 2 NADPH + 2 H+ + Methylselenic acid <=> 2 NADP+ + 2 H2O + Methaneselenol (R09372, EC 1.8.1.9). Catalysed by thioredoxin reductase (NADPH): trxB.

Name of this pathway: Selenocompound metabolism - Candidatus Vesicomyidisocius calyptogenae
KEGG pathway vok00450
Class: Metabolism > Metabolism of other amino acids
